MapMan bin: DNA damage response > base excision repair (BER) > DNA phosphatase (ZDP)
Species: Glycine max
Database: MapMan bin assignment (PLAZA 5.0)
Identifier: 14.5.6
Parent bin: DNA damage response > base excision repair (BER)

Genes assigned to this bin (2):
- LOC100796730 (polynucleotide 3'-phosphatase ZDP)
- LOC100788501 (polynucleotide 3'-phosphatase ZDP)
